L-threonine biosynthesis in Streptococcus halitosis

Class: Amino-acid biosynthesis. Proteins placed by automatic annotation (unreviewed entries).

Sub-pathway: L-threonine from L-aspartate
Step 1 of 5: aspartate kinase (EC 2.7.2.4). Genes: DB729_001720 (A0A3R8N106)
  L-aspartate + ATP = 4-phospho-L-aspartate + ADP [RHEA:23776]
Step 2 of 5: aspartate-semialdehyde dehydrogenase (EC 1.2.1.11). Genes: asd (DB729_005925, A0A426FYS3)
  L-aspartate 4-semialdehyde + phosphate + NADP(+) = 4-phospho-L-aspartate + NADPH + H(+) [RHEA:24284]
Step 3 of 5: homoserine dehydrogenase (EC 1.1.1.3). Genes: DB729_007715 (A0A3R8LTR8)
  L-homoserine + NADP(+) = L-aspartate 4-semialdehyde + NADPH + H(+) [RHEA:15761]
Step 4 of 5: homoserine kinase (EC 2.7.1.39). Genes: thrB (DB729_007710, A0A3R8T559)
  L-homoserine + ATP = O-phospho-L-homoserine + ADP + H(+) [RHEA:13985]
